A KEGG organism pathway
Organism: Nitrobacter hamburgensis (Prokaryotes > Bacteria > Alphaproteobacteria > Nitrobacter)
The steps and any description are KEGG's general ones. This genome's genes are matched to them by orthology.

## Genes
  Nham_1826: Type I secretion outer membrane protein, TolC [K12340]
  Nham_1052: Type I secretion membrane fusion protein, HlyD [K11003]
  Nham_3047: Type I secretion membrane fusion protein, HlyD [K11003]
  Nham_3048: ABC transporter related protein [K11004]
  Nham_1051: ABC transporter related protein [K11004]
  Nham_0742: type II and III secretion system protein [K02453]
  Nham_0740: type II secretion system protein [K02455]
  Nham_0739: General secretion pathway protein G [K02456]
  Nham_0738: General secretion pathway protein H [K02457]
  Nham_0737: General secretion pathway protein I [K02458]
  Nham_0736: putative general secretion pathway protein J [K02459]
  Nham_0735: putative general secretory pathway protein K [K02460]
  Nham_0734: Fimbrial assembly [K02461]
  Nham_0733: putative general secretion pathway protein M [K02462]
  Nham_0741: type II secretion system protein E [K02454; EC 7.4.2.8]
  Nham_1799: protein-export membrane protein SecD [K03072]
  Nham_1800: protein translocase subunit secF [K03074]
  Nham_1525: protein translocase subunit secE/sec61 gamma [K03073]
  Nham_1737: protein translocase subunit secG [K03075]
  Nham_1565: protein translocase subunit secY/sec61 alpha [K03076]
  Nham_1798: protein translocase subunit yajC [K03210]
  Nham_3703: protein translocase subunit yidC [K03217]
  Nham_0485: protein translocase subunit secA [K03070; EC 7.4.2.8]
  Nham_3642: protein translocase subunit secA [K03070; EC 7.4.2.8]
  Nham_0402: signal recognition particle-docking protein FtsY [K03110]
  Nham_0116: protein translocase subunit secB [K03071]
  Nham_3578: signal recognition particle subunit FFH/SRP54 (srp54) [K03106; EC 3.6.5.4]
  Nham_1788: twin-arginine translocation protein, TatA/E family [K03116]
  Nham_1789: twin-arginine translocation protein TatB [K03117]
  Nham_1790: Sec-independent protein translocase TatC [K03118]
  Nham_4447: conjugal transfer protein, trbC [K03197]
  Nham_4446: type IV secretory pathway, VirB3-like [K03198]
  Nham_4439: Conjugal transfer protein TrbG/VirB9/CagX [K03204]
  Nham_4441: TrbL/VirB6 plasmid conjugal transfer protein [K03201]
  Nham_4440: VirB8 [K03203]
  Nham_4438: conjugation TrbI-like protein [K03195]
  Nham_4445: type IV secretion/conjugal transfer ATPase, VirB4 family [K03199; EC 7.4.2.8]
  Nham_4437: type II secretion system protein E [K03196; EC 7.4.2.8]
  Nham_4436: TRAG protein [K03205; EC 7.4.2.8]
  Nham_4672: TRAG protein [K03205; EC 7.4.2.8]
  Nham_0593: TRAG protein [K03205; EC 7.4.2.8]

The pathway described above: Bacterial secretion system - Nitrobacter hamburgensis
KEGG pathway nha03070
Class: Environmental Information Processing > Membrane transport

Gram-negative bacteria secrete a wide range of proteins whose functions include biogenesis of organelles, such as pilli and flagella, nutrient acquisition, virulence, and efflux of drugs and other toxins. Six distinct secretion systems have been shown to mediate protein export through the inner and outer membranes of Gram-negative bacteria. These pathways are highly conserved throughout the Gram-negative bacterial species. In Gram-positive bacteria, secreted proteins are commonly translocated across the single membrane by the Sec pathway or the two-arginine (Tat) pathway.
